# Cell cycle organisation > cytokinesis > preprophase microtubule organization > microtubule orientation regulator (CLASP)

Organism: Cardamine hirsuta
Source: MapMan bin assignment (PLAZA 5.0)

Genes assigned to this bin (1):
- CARHR110690

Identifier: 13.4.1.4
Parent bin: Cell cycle organisation > cytokinesis > preprophase microtubule organization
